# Mycolic acid biosynthesis - Fretibacterium fastidiosum
KEGG pathway sbr00074
Organism: Fretibacterium fastidiosum (Prokaryotes > Bacteria > Synergistota > Fretibacterium)
Genes are placed on KEGG's reference pathway by orthology. The organism may not use every step.
Only part of this genome's gene assignments is listed here.
Class: Metabolism > Lipid metabolism

[Reactions]
  Malonyl-CoA + Acyl-carrier protein => Malonyl-[acyl-carrier protein]. Malonyl-CoA + Acyl-carrier protein <=> CoA + Malonyl-[acyl-carrier protein] (R01626, EC 2.3.1.39). Catalysed by [acyl-carrier-protein] S-malonyltransferase: SY1_06760.
